One subsystem of EMBL GEMs Chitinophaga filiformis DSM 527, a genome-scale metabolic model of Chitinophaga filiformis DSM 527: 6 reactions and 6 genes.
The model file names no subsystems; reactions are grouped by the subsystem or pathway that their identifiers have in BiGG, VMH, KEGG or MetaCyc, so a group may be only a fragment of its pathway.

- Chorismate + H+ + IMP + Phosphoenolpyruvate -> CO2 + 2 Phosphate + Pyruvate + Futalosine in the cytosol. Futalosine synthase, encoded by WP_089836623.1.
- H2O + Futalosine -> Hypoxanthine + De-hypoxanthine futalosine in the cytosol. Futalosine hydrolase (EC 3.2.2.26), encoded by WP_089828267.1.
- 2 S-Adenosyl-L-methionine + 2 Flavodoxin reduced + De-hypoxanthine futalosine -> 2 5'-Deoxyadenosine + 2 Flavodoxin semi oxidized + 2 L-Methionine + Cyclic de-hypoxanthine futalosine in the cytosol. Dehypoxanthinylfutalosine cyclase, encoded by WP_089829440.1 or WP_089830971.1.
- Cyclic de-hypoxanthine futalosine -> 1,4-Dihydroxy-2-naphthoate + D-Glyceraldehyde in the cytosol. 1,4-dihydroxy-6-naphthoate synthase, encoded by WP_089828268.1.
- FADH2 + H+ + 5,10-Methylenetetrahydrofolate -> 5-Methyltetrahydrofolate + FAD in the cytosol. 5,10-methylenetetrahydrofolate reductase (FADH2) (EC 1.7.99.5), no gene assigned.
- 3 FAD + Protoporphyrinogen IX -> 3 FADH2 + Protoporphyrin in the cytosol. Protoporphyrinogen oxidase (anaerobic, FAD), encoded by WP_089835031.1.

Genes: WP_089828268.1, WP_089829440.1, WP_089830971.1, WP_089828267.1, WP_089836623.1, WP_089835031.1

Subsystem: Vitamins and Cofactor Biosynthesis